Organism: Zea mays CML333
Source: MaizeGDB_E2P2_CML333 E2P2 pathway table (computationally predicted pathway/genome database)

Steps:
1. uroporphyrinogen-III + 4 H+ => coproporphyrinogen III + 4 CO2 (EC 4.1.1.37)
   enzyme: uroporphyrinogen decarboxylase, encoded by Zm00026ab007700, Zm00026ab016190, Zm00026ab065310, Zm00026ab106530, Zm00026ab160610, Zm00026ab187890, Zm00026ab202620, Zm00026ab361880, Zm00026ab361890, Zm00026ab439760, Zm00026ab439770, Zm00026ab440950, Zm00026ab440960, Zm00026ab442200
2. coproporphyrinogen III + dioxygen + 2 H+ => protoporphyrinogen IX + 2 CO2 + 2 H2O (EC 1.3.3.3)
   enzyme: coproporphyrinogen oxidase, encoded by Zm00026ab071050, Zm00026ab433600
3. protoporphyrinogen IX + 3 dioxygen => protoporphyrin IX + 3 hydrogen peroxide (EC 1.3.3.4)
   enzyme: protoporphyrinogen oxidase, encoded by Zm00026ab079010, Zm00026ab129960, Zm00026ab129970, Zm00026ab335810
4. protoporphyrin IX + Fe2+ => protoheme + 2 H+ (EC 4.98.1.1; location: periplasm (sensu Gram-negative Bacteria), cytosol)
   enzyme: protoporphyrin ferrochelatase, encoded by Zm00026ab097640, Zm00026ab232120, Zm00026ab246600

Genes (23): Zm00026ab007700, Zm00026ab016190, Zm00026ab065310, Zm00026ab106530, Zm00026ab160610, Zm00026ab187890, Zm00026ab202620, Zm00026ab361880, Zm00026ab361890, Zm00026ab439760, Zm00026ab439770, Zm00026ab440950, Zm00026ab440960, Zm00026ab442200, Zm00026ab071050, Zm00026ab433600, Zm00026ab079010, Zm00026ab129960, Zm00026ab129970, Zm00026ab335810, Zm00026ab097640, Zm00026ab232120, Zm00026ab246600

Pathway name: heme b biosynthesis I (aerobic)

Identifier: HEME-BIOSYNTHESIS-II
Pathway class: Heme b Biosynthesis
Linked pathways: heme b -> protoheme + (2E,6E)-farnesyl diphosphate + H2O => ferroheme o + diphosphate; uroporphyrinogen-III -> tetrapyrrole biosynthesis I (from glutamate)
Evidence in the reference record: experimental

Summary (from the reference record of this pathway):
General background: Heme (protoheme, heme b) is an iron-containing prosthetic group found in many essential proteins including cytochromes and heme-containing globins. It is a porphyrin member of the cyclic tetrapyrroles. It is biosynthesized as protoheme, but different derivatives of protoheme can be formed that differ in modifications to the porphyrin ring, including how it is bound to the protein, such as for instance in heme o or heme d. The protoheme biosynthetic pathway shown here for plants is generally found in archae and some bacteria (including ECOLI) [PMID 13680202] [PMID 12177321] [PMID 16093570]. In all these organisms the tetrapyrrole biosynthesis pathway starts with glutamate (see tetrapyrrole biosynthesis I (from glutamate)). Plants biosynthesize heme and compounds derived from heme via glutamate for various biological functions such as photosynthetic and respiratory cytochromes (energy transduction), oxidases (catalase, peroxidase) employed for scavenging reactive oxygen species (ROS), hemoglobin including leghemoglobin (oxygen homeostasis) and cytochrome P450 for the production of specialized (secondary) metabolites [PMID 17416636]. There is a similar pathway for the biosynthesis of heme in E.coli and several other species of bacteria. However, it includes an enzyme, anaerobic coproporphyrinogen III oxidase (EC 1.3.99.22), that can catalyze the transition from coproporphyrinogen III to protoporphyrinogen IX without the need for molecular oxygen. This enzyme is found in many bacteria, but does not appear to be present in archaea or eukarya (the only reference for the enzyme in a eukaryote is in the organism Tetrahymena thermophila, but this finding is based on sequence analysis alone, and has not been verified biochemically) [PMID 12114526]. About the pathway: There are several branchpoints along the way from glutamate to heme that give rise to various other essential, structural related compounds of heme. One branch point at uroporphyrinogen-III leads to biosynthesis of siroheme (see siroheme biosynthesis), a heme-like prosthetic group that is found in only two but indispensable plant enzymes, sulfite and nitrite reductases [PMID 9006913]. A second branch point at protoporphyrin IX leads to biosynthesis of chlorophyll in plants (see 3,8-divinyl-chlorophyllide a biosynthesis I (aerobic, light-dependent)) and bacteriochlorophyll in photosynthetic bacteria. Two enzymes at that branchpoint, i.e. ferrochelatase [PMID 17416636] and Mg-chelatase decide whether protoporphyrin IX is channeled towards Mg-containing chlorophyllides or Fe-containing hemes. The two ferrochelatases (FC1 and FC2) found in Arabidopsis thaliana have been identified and characterized. The difference in expression pattern and localization between the two ferrochelatases has been interpreted as a division of the corresponding function. FC1 has been shown to be co-expressed with the entry enzyme of the tetrapyrrole biosynthesis I (from glutamate), i.e. glutamyl-tRNA reductase (HEMA2) and is involved under normal conditions in heme biosynthesis in non-photosynthetic tissues. However, under oxidative stress, FC1 together with HEMA2 is induced in photosynthetic tissues and contributes to heme supply for defensive hemoproteins such as cytochrome P450's. The other cooperative pair, i.e. FC2 and HEMA1 is involved under normal conditions in heme biosynthesis in photosynthetic tissues [PMID 17416636]. Two more enzymes involved in the heme biosynthesis have been characterized in Arabidopsis thaliana so far. Coproporphyrinogen III oxidase, which forms protoporphyrinogen IX by oxidative decarboxylation and protoporphyrinogen oxidase generating protoporphyrin IX the aforementioned branchpoint compound of the pathway [PMID 8982084].
